# Selenocompound metabolism - Dendronephthya gigantea (soft corals)
KEGG pathway dgt00450
Organism: Dendronephthya gigantea (soft corals) (Eukaryotes > Animals > other Eumetazoa > Cnidarians)
Derived from the reference map by orthology, which does not show that the pathway is active here.
Class: Metabolism > Metabolism of other amino acids

[Reactions]
* L-Selenocysteine => L-Alanine + Hydrogen selenide. L-Selenocysteine + Reduced acceptor <=> Hydrogen selenide + L-Alanine + Acceptor (R03599, EC 4.4.1.16). Catalysed by selenocysteine lyase: 114516657.
* Hydrogen selenide => Selenophosphoric acid. ATP + Hydrogen selenide + H2O <=> AMP + Selenophosphoric acid + Orthophosphate (R03595, EC 2.7.9.3). Catalysed by selenide, water dikinase: 114522041.
* O-Phosphoseryl-tRNA(Sec) + Selenophosphoric acid => L-Selenocysteinyl-tRNA(Sec). O-Phosphoseryl-tRNA(Sec) + Selenophosphoric acid + H2O <=> L-Selenocysteinyl-tRNA(Sec) + 2 Orthophosphate (R08224, EC 2.9.1.2). Catalysed by O-phospho-L-seryl-tRNASec:L-selenocysteinyl-tRNA synthase: 114536075.
* Selenate => Adenylyl selenate. ATP + Selenate <=> Diphosphate + Adenylyl selenate (R04929, EC 2.7.7.4). Catalysed by 3'-phosphoadenosine 5'-phosphosulfate synthase: 114518348.
* Se-Methyl-L-selenocysteine => Methaneselenol. Se-Methyl-L-selenocysteine + H2O <=> Pyruvate + Ammonia + Methaneselenol (R09366, EC 4.4.1.1, 4.4.1.13). Catalysed by kynurenine---oxoglutarate transaminase / cysteine-S-conjugate beta-lyase / glutamine---phenylpyruvate transaminase: 114518840; cystathionine gamma-lyase: 114527107.
* Se-Methyl-L-selenocysteine => Methylselenopyruvate. Se-Methyl-L-selenocysteine + 4-Methylthio-2-oxobutanoic acid <=> Methylselenopyruvate + L-Methionine (R09373, EC 2.6.1.-). Catalysed by kynurenine---oxoglutarate transaminase / cysteine-S-conjugate beta-lyase / glutamine---phenylpyruvate transaminase: 114518840.
* L-Selenocystathionine => Selenohomocysteine. L-Selenocystathionine + H2O <=> Selenohomocysteine + Ammonia + Pyruvate (R04941, EC 4.4.1.13). Catalysed by kynurenine---oxoglutarate transaminase / cysteine-S-conjugate beta-lyase / glutamine---phenylpyruvate transaminase: 114518840.
* Selenohomocysteine => L-Selenomethionine. Selenohomocysteine + 5-Methyltetrahydropteroyltri-L-glutamate <=> L-Selenomethionine + Tetrahydropteroyltri-L-glutamate (R09365, EC 2.1.1.13). Catalysed by 5-methyltetrahydrofolate--homocysteine methyltransferase: 114519902.
* L-Selenomethionine => Methaneselenol. L-Selenomethionine + H2O <=> Methaneselenol + Ammonia + 2-Oxobutanoate (R04770, EC 4.4.1.1). Catalysed by cystathionine gamma-lyase: 114527107.
* L-Selenomethionine => Selenomethionyl-tRNA(Met). ATP + L-Selenomethionine + tRNA(Met) <=> AMP + Diphosphate + Selenomethionyl-tRNA(Met) (R04773, EC 6.1.1.10). Catalysed by methionyl-tRNA synthetase: 114518004.
* Selenite => Hydrogen selenide. Hydrogen selenide + 3 NADP+ + 3 H2O <=> Selenite + 3 NADPH + 5 H+ (R03596, EC 1.8.1.9). Catalysed by thioredoxin reductase (NADPH): 114522014, 114527569.
* L-Seryl-tRNA(Sec) => O-Phosphoseryl-tRNA(Sec). L-Seryl-tRNA(Sec) + ATP <=> O-Phosphoseryl-tRNA(Sec) + ADP (R08223, EC 2.7.1.164). Catalysed by O-phosphoseryl-tRNA(Sec) kinase: 114515894.
* Methylselenic acid => Methaneselenol. 2 NADPH + 2 H+ + Methylselenic acid <=> 2 NADP+ + 2 H2O + Methaneselenol (R09372, EC 1.8.1.9). Catalysed by thioredoxin reductase (NADPH): 114522014, 114527569.
